# Protein homeostasis > ubiquitin-proteasome system > ubiquitin-fold protein conjugation > Cullin-based ubiquitylation complexes

Organism: Arabidopsis thaliana
Source: MapMan bin assignment (MapMan store resource 532)

Protein homeostasis > ubiquitin-proteasome system > ubiquitin-fold protein conjugation > Cullin-based ubiquitylation complexes > SKP1-CUL1-FBX (SCF) E3 ubiquitin ligase complexes (92):
- AT5G39250 (F-box family protein)
- CUL2 (cullin 2)
- EDL2 (EID1-like 2)
- VFB1 (VIER F-box protein 1)
- MEO (E3 ubiquitin ligase SCF complex subunit SKP1/ASK1 family protein)
- AT4G10660 (CDC68-like protein)
- AT1G55000 (peptidoglycan-binding LysM domain-containing protein)
- AT3G07870 (F-box and associated interaction domains-containing protein)
- AT1G43140 (Cullin family protein)
- AUF1 (F-box family protein)
- SK13
- SK7 (SKP1-like 7)
- SK19 (SKP1-like 19)
- AT5G52880 (F-box family protein)
- AT1G67190 (F-box/RNI-like superfamily protein)
- EDL3 (EID1-like 3)
- AT5G63520 (F-box/LRR protein)
- CAND1 (cullin-associated and neddylation dissociated)
- AT1G33530 (F-box family protein)
- AT2G32560 (F-box family protein)
- SKIP1 (SKP1 interacting partner 1)
- AT4G00893 (F-box/kelch-repeat protein)
- AT3G23880 (F-box and associated interaction domains-containing protein)
- RBX1 (RING-box 1)
- AT5G46170 (F-box family protein)
- SKIP2 (SKP1/ASK1-interacting protein 2)
- HWS (Galactose oxidase/kelch repeat superfamily protein)
- AT5G67140 (F-box/RNI-like superfamily protein)
- AT4G30640 (RNI-like superfamily protein)
- AT5G45360 (F-box family protein)
- AT5G15710 (Galactose oxidase/kelch repeat superfamily protein)
- AT5G42190 (E3 ubiquitin ligase SCF complex subunit SKP1/ASK1 family protein)
- SK15 (SKP1-like 15)
- FBS2 (F-box family protein)
- AT1G13570 (F-box/RNI-like superfamily protein)
- AT5G49610 (F-box family protein)
- SK16 (SKP1-like 16)
- SK9 (SKP1-like 9)
- AT1G49360 (F-box family protein)
- AT4G12382 (F-box family protein)
- AT4G10695 (CDC68-like protein)
- AT1G10780 (F-box/RNI-like superfamily protein)
- VFB3 (VIER F-box protein 3)
- UFO (F-box family protein)
- AUF2 (F-box family protein)
- FBP7 (F-box protein 7)
- FBL17 (RNI-like superfamily protein)
- AT1G55590 (RNI-like superfamily protein)
- AT2G17020 (F-box/RNI-like superfamily protein)
- SKIP4 (SKP1 interacting partner 4)
- SK20 (SKP1-like 20)
- SK12 (SKP1-like 12)
- FBS1 (F-box family protein)
- SK5 (SKP1-like 5)
- AT1G23780 (F-box family protein)
- AT2G41170 (F-box family protein)
- SK4 (SKP1-like 4)
- SK6 (SKP1-like 6)
- AT5G27920 (F-box family protein)
- SK18 (E3 ubiquitin ligase SCF complex subunit SKP1/ASK1 family protein)
- AT3G16210 (F-box family protein)
- AT3G56470 (F-box family protein)
- AT1G30200 (F-box family protein)
- SKP2B (RNI-like superfamily protein)
- AT3G42830 (RING/U-box superfamily protein)
- AT5G01720 (RNI-like superfamily protein)
- SKIP16 (SKP1/ASK-interacting protein 16)
- AT3G06240 (F-box family protein)
- FBW2 (F-BOX WITH WD-40 2)
- SK14 (SKP1-like 14)
- SKP1 (S phase kinase-associated protein 1)
- AT3G18720 (F-box family protein)
- AT4G18380 (F-box family protein)
- VFB2 (VIER F-box protein 2)
- SKIP5 (SKP1/ASK-interacting protein 5)
- FBS3 (F-box family protein)
- SK8 (SKP1-like 8)
- EDL1 (EID1-like 1)
- SK11 (SKP1-like 11)
- AT1G57790 (F-box family protein)
- AT1G70360 (F-box family protein)
- SK3 (SKP1-like 3)
- FBS4 (F-box family protein)
- SK10 (SKP1-like 10)
- AT2G26850 (F-box family protein)
- AT2G44735 (uncharacterized protein)
- AT4G12370 (F-box/kelch-repeat protein)
- AT1G23770 (F-box family protein)
- SKP2A (F-box/RNI-like superfamily protein)
- AT1G51550 (Kelch repeat-containing F-box family protein)
- SK21 (SKP1-like 21)
- CUL1 (cullin 1)

Protein homeostasis > ubiquitin-proteasome system > ubiquitin-fold protein conjugation > Cullin-based ubiquitylation complexes > CUL3-BTB E3 ubiquitin ligase complexes (38):
ENP, AT1G01640, AT1G21780, CUL3B, AT4G04090, BT2, BT4, AT1G03010, BPM5, BT5, AT1G50280, BT1, AT2G05330, NPY3, AT5G48800, BPM4, POB1, AT2G36370, AT5G48510, SETH6, AT3G19850, LRB3, AT5G67385, NPY5, BPM6,
NPY4, AT3G49970, BPM1, AT1G55760, AT4G08455, AT3G56230, BPM3, AT2G40450, NPY2, LRB1, CUL3, BPM2, BT3

Protein homeostasis > ubiquitin-proteasome system > ubiquitin-fold protein conjugation > Cullin-based ubiquitylation complexes > CUL4-DDB1 E3 ubiquitin ligase complexes (15):
- ASG2 (transducin family protein / WD-40 repeat family protein)
- AT2G20330 (Transducin/WD40 repeat-like superfamily protein)
- AT3G45620 (Transducin/WD40 repeat-like superfamily protein)
- AT4G35140 (Transducin/WD40 repeat-like superfamily protein)
- AT4G38480 (Transducin/WD40 repeat-like superfamily protein)
- COP1 (Transducin/WD40 repeat-like superfamily protein)
- CUL4 (cullin4)
- DDB1A (damaged DNA binding protein 1A)
- DDB1B (damaged DNA binding protein 1B)
- DET1 (light-mediated development protein 1 / deetiolated1 (DET1))
- FUS9 (Ubiquitin-conjugating enzyme family protein)
- SPA1 (SPA (suppressor of phyA-105) protein family)
- SPA2 (SPA1-related 2)
- SPA3 (SPA1-related 3)
- SPA4 (SPA1-related 4)

Identifier: 19.2.2.8
Parent bin: Protein homeostasis > ubiquitin-proteasome system > ubiquitin-fold protein conjugation
Child terms with annotated genes: Protein homeostasis > ubiquitin-proteasome system > ubiquitin-fold protein conjugation > Cullin-based ubiquitylation complexes > SKP1-CUL1-FBX (SCF) E3 ubiquitin ligase complexes (92); Protein homeostasis > ubiquitin-proteasome system > ubiquitin-fold protein conjugation > Cullin-based ubiquitylation complexes > CUL3-BTB E3 ubiquitin ligase complexes (38); Protein homeostasis > ubiquitin-proteasome system > ubiquitin-fold protein conjugation > Cullin-based ubiquitylation complexes > CUL4-DDB1 E3 ubiquitin ligase complexes (15)
